Carbon fixation in photosynthetic organisms - Mycolicibacterium aurum
KEGG pathway mauu00710
Organism: Mycolicibacterium aurum (Prokaryotes > Bacteria > Actinomycetota > Mycolicibacterium)
Derived from the reference map by orthology, which does not show that the pathway is active here.
Class: Metabolism > Energy metabolism

CAM (Crassulacean acid metabolism), dark (module M00168, complete in this genome):
Step 1: Phosphoenolpyruvate + CO2 => Oxaloacetate. Orthophosphate + Oxaloacetate <=> H2O + Phosphoenolpyruvate + CO2 (R00345, EC 4.1.1.31). Catalysed by phosphoenolpyruvate carboxylase: ppc (NCTC10437_02544).
Step 2: Oxaloacetate => (S)-Malate. (S)-Malate + NAD+ <=> Oxaloacetate + NADH + H+ (R00342, EC 1.1.1.37). Catalysed by malate dehydrogenase: mdh_1 (NCTC10437_02963).

Reductive pentose phosphate cycle (Calvin cycle) (module M00165, partly present):
Step 1: CO2 + D-Ribulose 1,5-bisphosphate => 3-Phospho-D-glycerate. Reaction R00024. No gene is listed for this step.
Step 2: 3-Phospho-D-glycerate => 3-Phospho-D-glyceroyl phosphate. ATP + 3-Phospho-D-glycerate <=> ADP + 3-Phospho-D-glyceroyl phosphate (R01512, EC 2.7.2.3). Catalysed by phosphoglycerate kinase: pgk (NCTC10437_02541).
Step 3: 3-Phospho-D-glyceroyl phosphate => D-Glyceraldehyde 3-phosphate. D-Glyceraldehyde 3-phosphate + Orthophosphate + NAD+ <=> 3-Phospho-D-glyceroyl phosphate + NADH + H+ (R01061, EC 1.2.1.12). Catalysed by glyceraldehyde 3-phosphate dehydrogenase (phosphorylating): gapA (NCTC10437_02540).
Step 4: D-Glyceraldehyde 3-phosphate <=> Glycerone phosphate (R01015, EC 5.3.1.1). Catalysed by triosephosphate isomerase (TIM): tpiA_1 (NCTC10437_02542).
Step 5: D-Glyceraldehyde 3-phosphate + Glycerone phosphate => D-Fructose 1,6-bisphosphate. D-Fructose 1,6-bisphosphate <=> Glycerone phosphate + D-Glyceraldehyde 3-phosphate (R01068, EC 4.1.2.13). Catalysed by fructose-bisphosphate aldolase, class I: fda (NCTC10437_03193); fructose-bisphosphate aldolase, class II: fba_1 (NCTC10437_00504), fba_2 (NCTC10437_01369), fba_3 (NCTC10437_05665).
Step 6: D-Fructose 1,6-bisphosphate => D-Fructose 6-phosphate. D-Fructose 1,6-bisphosphate + H2O <=> D-Fructose 6-phosphate + Orthophosphate (R00762, EC 3.1.3.11). Catalysed by fructose-1,6-bisphosphatase II: glpX (NCTC10437_04375).
Step 7: D-Fructose 6-phosphate + D-Glyceraldehyde 3-phosphate <=> D-Erythrose 4-phosphate + D-Xylulose 5-phosphate (R01067, EC 2.2.1.1). Catalysed by transketolase: dxs_1 (NCTC10437_01589), tkt_1 (NCTC10437_01590), tkt_2 (NCTC10437_02553).
Step 8: D-Erythrose 4-phosphate + Glycerone phosphate => Sedoheptulose 1,7-bisphosphate. Sedoheptulose 1,7-bisphosphate <=> Glycerone phosphate + D-Erythrose 4-phosphate (R01829, EC 4.1.2.13). Catalysed by fructose-bisphosphate aldolase, class I: fda; fructose-bisphosphate aldolase, class II: fba_1, fba_2, fba_3.
Step 9: From the product of step 7: D-Erythrose 4-phosphate + D-Fructose 6-phosphate => Sedoheptulose 7-phosphate + D-Glyceraldehyde 3-phosphate. Sedoheptulose 7-phosphate + D-Glyceraldehyde 3-phosphate <=> D-Erythrose 4-phosphate + D-Fructose 6-phosphate (R08575, EC 2.2.1.2). Catalysed by transaldolase: tal (NCTC10437_02552).
Step 10: From the product of step 8: Sedoheptulose 1,7-bisphosphate => Sedoheptulose 7-phosphate. Reaction R01845. No gene is listed for this step.
Step 11: Sedoheptulose 7-phosphate + D-Glyceraldehyde 3-phosphate <=> D-Ribose 5-phosphate + D-Xylulose 5-phosphate (R01641, EC 2.2.1.1). Catalysed by transketolase: dxs_1, tkt_1, tkt_2.
Step 12: D-Ribose 5-phosphate <=> D-Ribulose 5-phosphate (R01056, EC 5.3.1.6). Catalysed by ribose 5-phosphate isomerase B: rpiB_1 (NCTC10437_03800), rpiB_2 (NCTC10437_04725), rpiB_3 (NCTC10437_05454).
Step 13: From the product of step 11: D-Xylulose 5-phosphate => D-Ribulose 5-phosphate. D-Ribulose 5-phosphate <=> D-Xylulose 5-phosphate (R01529, EC 5.1.3.1). Catalysed by ribulose-phosphate 3-epimerase: rpe (NCTC10437_02521).
Step 14: D-Ribulose 5-phosphate => D-Ribulose 1,5-bisphosphate. Reaction R01523. No gene is listed for this step.

Modules complete in this genome:
* CAM (Crassulacean acid metabolism), dark (M00168)
